Argininemia (SMP0125765)

Organism: Homo sapiens
Category: Disease

Description:
Argininemia is caused by a mutation in the gene ARG, encoding liver arginase, which hydrolyses arginine to urea and ornithine in the last step of the urea cycle. A defect in liver arginase causes accumulation of ammonia in blood; arginine, creatine, guanidinoacetate, and homoarginine in plasma; urea nitrogen in serum; arginine and homoarginine in spinal fluid; and arginiosuccinate orotic acid, and uracil in urine. Symptoms include ataxia, cerebral atrophy, chorea, jaundice, and seizures.

Reactions among these elements:
1. 2 Adenosine triphosphate + Ammonia + Carbon dioxide + Water => 2 Adenosine diphosphate + Phosphoric acid + Carbamoyl phosphate; catalysed by Carbamoyl-phosphate synthase [ammonia], mitochondrial (CPS1)
2. 2 Adenosine triphosphate + Ammonia + Carbon dioxide + Water <= 2 Adenosine diphosphate + Carbamoyl phosphate + Phosphate; catalysed by Carbamoyl-phosphate synthase [ammonia], mitochondrial
3. L-Glutamine + Water => L-Glutamic acid + Ammonia; catalysed by Glutaminase liver isoform, mitochondrial (GLS2)
4. L-Glutamic acid + Water + NAD => Oxoglutaric acid + Ammonia + NADH; catalysed by Glutamate dehydrogenase 1, mitochondrial (GLUD1)
5. L-Alanine + Oxoglutaric acid <=> L-Glutamic acid + Pyruvic acid; catalysed by Alanine aminotransferase 1 (GPT)
6. L-Glutamic acid + NAD => NADH + Hydrogen Ion + Oxoglutaric acid; catalysed by glutamate dehydrogenase (GLUD1)
7. L-Aspartic acid + Oxoglutaric acid <=> Oxalacetic acid + L-Glutamic acid; catalysed by Aspartate aminotransferase, mitochondrial (GOT2)
8. Oxalacetic acid => Citric acid
9. Carbamoyl phosphate + Ornithine => Phosphate + Citrulline; catalysed by Ornithine carbamoyltransferase, mitochondrial (OTC)
10. Adenosine triphosphate + Citrulline + L-Aspartic acid => Adenosine monophosphate + Pyrophosphate + Argininosuccinic acid; catalysed by Argininosuccinate synthase (ASS1), argininosuccinate synthase
11. 2 Argininosuccinic acid => Fumaric acid + L-Arginine; catalysed by Argininosuccinate lyase (ASL), argininosuccinate lyase
12. L-Arginine + Water => Ornithine + Urea; catalysed by Arginase-1 (ARG1)

Proteins:
Neutral amino acid transporter B(0) (SLC1A5, Q15758); Neutral amino acid transporter A (SLC1A4, P43007); Alanine aminotransferase 1 (GPT, P24298); Glutaminase liver isoform, mitochondrial (GLS2, Q9UI32); Glutamate dehydrogenase 1, mitochondrial (GLUD1, P00367); Carbamoyl-phosphate synthase [ammonia], mitochondrial (CPS1, P31327); Aspartate aminotransferase, mitochondrial (GOT2, P00505); Ornithine carbamoyltransferase, mitochondrial (OTC, P00480); Arginase-1 (ARG1, P05089); Argininosuccinate lyase (ASL, P04424); Argininosuccinate synthase (ASS1, P00966); 4F2 cell-surface antigen heavy chain (SLC3A2, P08195); Y+L amino acid transporter 1 (SLC7A7, Q9UM01); Mitochondrial ornithine transporter 1 (SLC25A15, Q9Y619); Calcium-binding mitochondrial carrier protein Aralar1 (SLC25A12, O75746)

Compounds and other labels in the diagram:
Adenosine diphosphate; Adenosine monophosphate; Adenosine triphosphate; Ammonia; Argininosuccinic acid; Aspartate; Calcium; Carbamoyl phosphate; Carbon dioxide; Citric acid; Citrulline; D-Arginine; D-Ornithine; Fumaric acid; Gluconeogenesis; L-Alanine; L-Arginine; L-Aspartic acid; L-Glutamic acid; L-Glutamine; Manganese; NAD; NADH; Ornithine; Oxalacetic acid; Oxoglutaric acid; Phosphate; Phosphoric acid; Pyridoxal 5'-phosphate; Pyrophosphate; Pyruvic acid; Water

References:
PMID 839368, PMID 2291040, PMID 9762606, PMID 12052859, PMID 9119391, PMID 1931970, PMID 15489334, PMID 10620514, PMID 12444921, PMID 14702039, PMID 3426581, PMID 3377777, PMID 3399399, PMID 971187